Organism: Prunus persica

Inferred computationally, by protein orthology, from the curated rice pathway; names of forms and residue numbers follow that pathway's proteins.

Steps (the source gives no order):

(1) isochorismate synthase, plastid stroma
Equation: CRSM => isochorismate
Takes place in: plastid stroma
Enzyme or catalyst: LOC18776022, isochorismate synthase activity (EC 5.4.4.2)
Where:
  CRSM = chorismic acid
  isochorismate = isochorismic acid

(2) Phenylalanine ammonia-lyase
Equation: L-Phe => NH3 + trans-cinnamate
Takes place in: cytosol
Enzyme or catalyst: Homologues of phenylalanine ammonia-lyase (LOC_OS04G43760.1), phenylalanine ammonia-lyase activity (EC 4.3.1.24)
Where:
  L-Phe = L-phenylalanine zwitterion
  trans-cinnamate = trans-cinnamic acid
  Homologues of phenylalanine ammonia-lyase (LOC_OS04G43760.1) = any of LOC18772065, PAL
Follows, from another pathway: aromatic amino acid transferase
Leads on, in another pathway, to: Trans-cinnamate 4-monooxygenase

Participating genes (3): LOC18772065, LOC18776022, PAL

Pathway: Salicylate biosynthesis
Plant Reactome R-PPE-1119261; GO: salicylic acid biosynthetic process (GO:0009697)

Parent pathway: Secondary metabolism